Organism: Massilia glaciei. Proteins placed by automatic annotation (unreviewed entries).

Other members. Genes: C7C56_007865 (A0A2U2HP36)

Pathway: 1-deoxy-D-xylulose 5-phosphate biosynthesis (metabolic intermediate biosynthesis) in Massilia glaciei.
